Acinetobacter towneri GX5
=========================

Carbohydrate-active enzymes of this genome, by CAZy family (locus or protein name [GenBank protein]).
Taxonomy ID: 202956
Lineage: cellular organisms; Bacteria; Pseudomonadati; Pseudomonadota; Gammaproteobacteria; Moraxellales; Moraxellaceae; Acinetobacter
Glycoside Hydrolases (GH) in 17 proteins; GlycosylTransferases (GT) in 19 proteins; Carbohydrate Esterases (CE) in 1 proteins; Carbohydrate-Binding Modules (CBM) in 6 proteins

GH3 (1): J4G45_03390 (NagZ) [QTD62242.1]
GH19 (1): J4G45_13565 (fragment) [QTD61774.1]
GH23 (5): J4G45_10570 [QTD61245.1]; J4G45_10555 [QTD61242.1]; J4G45_08130 [QTD60803.1]; J4G45_11970 [QTD63018.1]; J4G45_06205 [QTD62744.1]
GH23+CBM50+CBM50+CBM50+CBM50+CBM50+CBM50+CBM50+CBM50 (1): J4G45_05530 [QTD62625.1]
GH24 (1): J4G45_06030 [QTD62711.1]
GH25 (1): J4G45_13350 [QTD63028.1]
GH103 (2): J4G45_05765 (MltB) [QTD62662.1]; J4G45_01450 [QTD61893.1]
GH104 (1): J4G45_06000 [QTD62705.1]
GH108 (1): J4G45_06250 [QTD62957.1]
GH153 (1): J4G45_10760 (PgaB) [QTD61279.1]
GHnc (2): J4G45_05760 [QTD62661.1]; J4G45_09825 (MltG) [QTD61108.1]
GT2 (4): J4G45_10770 (PgaC) [QTD61281.1]; J4G45_03695 [QTD62298.1]; J4G45_03660 [QTD62291.1]; J4G45_01100 [QTD61830.1]
GT4 (6): J4G45_12135 [QTD61517.1]; J4G45_01090 [QTD61828.1]; J4G45_01075 [QTD61826.1]; J4G45_03670 [QTD62293.1]; J4G45_03700 [QTD62299.1]; J4G45_03865 [QTD62330.1]
GT19 (1): J4G45_07445 (LpxB) [QTD60673.1]
GT28 (1): J4G45_02005 (MurG) [QTD61993.1]
GT30 (1): J4G45_02120 [QTD62014.1]
GT51 (3): J4G45_10465 (MtgA) [QTD61226.1]; J4G45_02465 (PonA) [QTD62070.1]; J4G45_06480 (MrcB) [QTD62787.1]
GT119 (2): J4G45_07410 (RodA) [QTD60666.1]; J4G45_13120 (FtsW) [QTD61697.1]
GT129 (1): J4G45_01095 [QTD61829.1]
CE11 (1): J4G45_02035 [QTD61999.1]
CBM13 (1): J4G45_05340 [QTD62589.1]
CBM50 (3): J4G45_11220 (LysM) [QTD61359.1]; J4G45_09565 [QTD61061.1]; J4G45_13430 [QTD61751.1]
CBMnc (1): J4G45_08395 [QTD60851.1]